Carbohydrate-active enzymes of one genome, by CAZy family (locus or protein name [GenBank protein]).
Glycoside Hydrolases (GH) in 107 proteins; GlycosylTransferases (GT) in 52 proteins; Polysaccharide Lyases (PL) in 1 proteins; Carbohydrate Esterases (CE) in 8 proteins; Auxiliary Activitys (AA) in 3 proteins; Carbohydrate-Binding Modules (CBM) in 46 proteins

GH1
  HEK131_11210 [BDH03894.1]
  HEK131_08860 [BDH03659.1]
  HEK131_39830 [BDH06756.1]
GH2
  HEK131_28240 [BDH05597.1]
  HEK131_31420 [BDH05915.1]
GH3
  HEK131_09300 [BDH03703.1]
  HEK131_51020 [BDH07875.1]
  HEK131_55350 [BDH08308.1]
GH4
  HEK131_09970 [BDH03770.1]
  HEK131_39440 [BDH06717.1]
GH5
  HEK131_32670 [BDH06040.1]
GH6
  HEK131_08550 [BDH03628.1]
GH6+CBM3
  HEK131_24520 [BDH05225.1]
GH12
  HEK131_24530 [BDH05226.1]
GH13
  HEK131_13300 [BDH04103.1]
  HEK131_13290 [BDH04102.1]
  HEK131_41900 [BDH06963.1]
  HEK131_60260 [BDH08799.1]
  HEK131_28830 (Glge2) [BDH05656.1]
  HEK131_49420 [BDH07715.1]
  HEK131_49410 (Glge1) [BDH07714.1]
  HEK131_39320 [BDH06705.1]
  HEK131_28820 [BDH05655.1]
GH13+CBM41+CBM41+CBM48+GH13
  HEK131_13310 [BDH04104.1]
GH15
  HEK131_17050 [BDH04478.1]
  HEK131_17620 [BDH04535.1]
  HEK131_33360 [BDH06109.1]
  HEK131_43680 [BDH07141.1]
GH16
  HEK131_31720 [BDH05945.1]
  HEK131_29290 [BDH05702.1]
GH16+CBM13
  HEK131_34020 [BDH06175.1]
GH16+CBM6
  HEK131_39480 [BDH06721.1]
GH18+CBM5
  HEK131_33100 [BDH06083.1]
GH20
  HEK131_07830 [BDH03556.1]
  HEK131_54290 [BDH08202.1]
GH23
  HEK131_02610 [BDH03034.1]
GH25
  HEK131_16890 [BDH04462.1]
  HEK131_49230 [BDH07696.1]
  HEK131_31970 [BDH05970.1]
  HEK131_50560 [BDH07829.1]
GH27+CBM51
  HEK131_26000 [BDH05373.1]
GH30+CBM13
  HEK131_48270 (SrfJ) [BDH07600.1]
GH31
  HEK131_22140 [BDH04987.1]
GH32+GH32+CBM38+CBM38+CBM38
  HEK131_31290 [BDH05902.1]
GH35
  HEK131_11940 (LacZ) [BDH03967.1]
GH36
  HEK131_35640 (GalA) [BDH06337.1]
GH39
  HEK131_18020 [BDH04575.1]
GH42
  HEK131_35650 [BDH06338.1]
GH43
  HEK131_26420 [BDH05415.1]
GH54+CBM13+CBM13
  HEK131_32050 [BDH05978.1]
GH63
  HEK131_11540 (fragment) [BDH03927.1]
GH64
  HEK131_29300 [BDH05703.1]
  HEK131_28980 [BDH05671.1]
GH65
  HEK131_33400 [BDH06113.1]
GH75
  HEK131_27620 [BDH05535.1]
  HEK131_39980 [BDH06771.1]
GH76
  HEK131_31360 [BDH05909.1]
GH77
  HEK131_10050 [BDH03778.1]
GH87+CBM32
  HEK131_34620 [BDH06235.1]
  HEK131_39310 [BDH06704.1]
GH92
  HEK131_04280 [BDH03201.1]
  HEK131_42630 [BDH07036.1]
  HEK131_41300 [BDH06903.1]
  HEK131_36250 [BDH06398.1]
GH92+CBM13
  HEK131_43250 [BDH07098.1]
GH114
  HEK131_33910 [BDH06164.1]
GH135
  HEK131_51610 [BDH07934.1]
GH171
  HEK131_18370 [BDH04610.1]
  HEK131_35300 [BDH06303.1]
GH176
  HEK131_11530 [BDH03926.1]
GH178
  HEK131_12660 [BDH04039.1]
GH184
  HEK131_44280 [BDH07201.1]
  HEK131_52020 [BDH07975.1]
GHnc
  HEK131_21350 [BDH04908.1]
  HEK131_05670 (RpfB) [BDH03340.1]
  HEK131_12580 [BDH04031.1]
  HEK131_17350 [BDH04508.1]
  HEK131_11820 [BDH03955.1]
  HEK131_09580 [BDH03731.1]
  HEK131_26530 [BDH05426.1]
  HEK131_15530 [BDH04326.1]
  HEK131_29790 [BDH05752.1]
  HEK131_56820 [BDH08455.1]
  HEK131_52810 [BDH08054.1]
GHnc+CBM50
  HEK131_06230 [BDH03396.1]
  HEK131_17820 [BDH04555.1]
  HEK131_36300 [BDH06403.1]
GT1
  HEK131_41820 [BDH06955.1]
GT2
  HEK131_07520 [BDH03525.1]
  HEK131_07510 [BDH03524.1]
  HEK131_21790 [BDH04952.1]
  HEK131_01760 [BDH02949.1]
  HEK131_06790 [BDH03452.1]
  HEK131_07400 [BDH03513.1]
  HEK131_26240 [BDH05397.1]
  HEK131_07500 [BDH03523.1]
  HEK131_07450 [BDH03518.1]
  HEK131_18060 [BDH04579.1]
  HEK131_08570 [BDH03630.1]
  HEK131_10570 (fragment) [BDH03830.1]
  HEK131_35140 [BDH06287.1]
  HEK131_60190 [BDH08792.1]
  HEK131_54160 [BDH08189.1]
  HEK131_43880 [BDH07161.1]
  HEK131_33900 [BDH06163.1]
GT2+GT2
  HEK131_42440 [BDH07017.1]
GT4
  HEK131_14170 [BDH04190.1]
  HEK131_20130 [BDH04786.1]
  HEK131_03210 (MshA) [BDH03094.1]
  HEK131_12640 [BDH04037.1]
  HEK131_09610 [BDH03734.1]
  HEK131_09660 [BDH03739.1]
  HEK131_17590 [BDH04532.1]
  HEK131_36270 [BDH06400.1]
  HEK131_51640 [BDH07937.1]
  HEK131_39670 [BDH06740.1]
  HEK131_32690 [BDH06042.1]
GT20
  HEK131_03790 [BDH03152.1]
GT28
  HEK131_14660 (MurG) [BDH04239.1]
GT35
  HEK131_49400 [BDH07713.1]
GT39
  HEK131_05630 [BDH03336.1]
GT51
  HEK131_00960 [BDH02869.1]
  HEK131_27300 [BDH05503.1]
  HEK131_08220 [BDH03595.1]
  HEK131_52730 [BDH08046.1]
  HEK131_58890 [BDH08662.1]
GT81
  HEK131_03800 [BDH03153.1]
GT87
  HEK131_12550 [BDH04028.1]
GT119
  HEK131_14650 [BDH04238.1]
  HEK131_10430 [BDH03816.1]
  HEK131_00480 [BDH02821.1]
  HEK131_50430 [BDH07816.1]
GT121
  HEK131_09640 [BDH03737.1]
GTnc
  HEK131_17850 [BDH04558.1]
  HEK131_06900 [BDH03463.1]
  HEK131_07410 [BDH03514.1]
  HEK131_18050 [BDH04578.1]
  HEK131_38820 [BDH06655.1]
PL7
  HEK131_33110 [BDH06084.1]
CE4
  HEK131_36080 [BDH06381.1]
  HEK131_60050 [BDH08778.1]
CE4+GT2
  HEK131_07710 [BDH03544.1]
CE9
  HEK131_03740 [BDH03147.1]
CE12
  HEK131_42430 (RhgT) [BDH07016.1]
CE14
  HEK131_52140 (MshB) [BDH07987.1]
  HEK131_54480 [BDH08221.1]
  HEK131_53430 (McA) [BDH08116.1]
AA10
  HEK131_08600 [BDH03633.1]
  HEK131_17940 [BDH04567.1]
  HEK131_42020 [BDH06975.1]
CBM2
  HEK131_41590 [BDH06932.1]
CBM2+GH18
  HEK131_08850 [BDH03658.1]
  HEK131_50050 [BDH07778.1]
CBM6
  HEK131_29620 [BDH05735.1]
CBM11+GH3
  HEK131_48260 [BDH07599.1]
CBM12+GH19
  HEK131_24110 [BDH05184.1]
CBM13
  HEK131_36370 [BDH06410.1]
CBM13+GH18
  HEK131_36390 [BDH06412.1]
CBM13+GH55
  HEK131_36380 [BDH06411.1]
CBM16+GH18
  HEK131_53010 [BDH08074.1]
  HEK131_39430 [BDH06716.1]
  HEK131_46980 [BDH07471.1]
CBM32+CBM32+GH16
  HEK131_39810 [BDH06754.1]
CBM32+GH55
  HEK131_33080 [BDH06081.1]
CBM35
  HEK131_03720 [BDH03145.1]
CBM35+CBM35+GH31
  HEK131_31350 [BDH05908.1]
CBM48+GH13
  HEK131_49450 (Glgb1) [BDH07718.1]
  HEK131_49310 [BDH07704.1]
  HEK131_28800 (Glgb2) [BDH05653.1]
  HEK131_41890 [BDH06962.1]
  HEK131_28860 [BDH05659.1]
  HEK131_41930 [BDH06966.1]
CBM50
  HEK131_06220 [BDH03395.1]
  HEK131_24250 [BDH05198.1]
CBM67+GH78
  HEK131_26570 [BDH05430.1]
CBMnc
  HEK131_06590 [BDH03432.1]
  HEK131_33890 [BDH06162.1]
  HEK131_33800 [BDH06153.1]
  HEK131_31430 [BDH05916.1]
CBMnc+GH92
  HEK131_42580 [BDH07031.1]

The entry described above is Streptomyces seoulensis HEK131.